Organism: Pseudogulbenkiania subflava DSM 22618. Proteins placed by automatic annotation (unreviewed entries).

Member: phosphatidylglycerol--prolipoprotein diacylglyceryl transferase (EC 2.5.1.145). Genes: lgt (SAMN02745746_01475, A0A1Y6BP21)
  L-cysteinyl-[prolipoprotein] + a 1,2-diacyl-sn-glycero-3-phospho-(1'-sn-glycerol) = an S-1,2-diacyl-sn-glyceryl-L-cysteinyl-[prolipoprotein] + sn-glycerol 1-phosphate + H(+) [RHEA:56712]

Pathway: lipoprotein biosynthesis (diacylglyceryl transfer) (protein modification) in Pseudogulbenkiania subflava DSM 22618.
